Organism: Populus trichocarpa
Source: MapMan bin assignment (PLAZA 5.0)

Co-repressor (10):
LOC18094856, LOC18096682, LOC18104205, LOC7459881, LOC7467939, LOC7471517, LOC7474683, LOC7481713, LOC7489125, LOC7489126

Co-repressor (2):
- LOC7467465 (uncharacterized LOC7467465)
- LOC18104525 (uncharacterized LOC18104525)

Co-repressor (6):
- LOC18101467 (ninja-family protein AFP2)
- LOC18102630 (ninja-family protein AFP2)
- LOC18111103 (ninja-family protein mc410)
- LOC7467901 (ninja-family protein AFP3)
- LOC7472596 (ninja-family protein AFP3)
- LOC7488933 (ninja-family protein mc410)

Repressor (6):
- LOC112327023 (uncharacterized LOC112327023)
- LOC112329130 (uncharacterized LOC112329130)
- LOC18100433 (protein SPEAR1)
- LOC18107746 (protein SPEAR3)
- LOC7476355 (uncharacterized LOC7476355)
- LOC7487580 (uncharacterized LOC7487580)

Repressor (4):
- LOC112328385 (NF-X1-type zinc finger protein NFXL2)
- LOC7453755 (NF-X1-type zinc finger protein NFXL1)
- LOC7454000 (NF-X1-type zinc finger protein NFXL1)
- LOC7490328 (NF-X1-type zinc finger protein NFXL2)

LEUNIG-SEUSS repressor complex (14):
- LOC18099016 (transcriptional corepressor SEUSS)
- LOC18099613 (transcriptional corepressor SEUSS)
- LOC18100908 (transcriptional corepressor SEUSS)
- LOC18103960 (probable transcriptional regulator SLK2)
- LOC18107497 (transcriptional corepressor LEUNIG)
- LOC7454480 (probable transcriptional regulator SLK2)
- LOC7456789 (transcriptional corepressor LEUNIG)
- LOC7460510 (transcriptional corepressor LEUNIG_HOMOLOG)
- LOC7466423 (transcriptional corepressor SEUSS)
- LOC7471138 (transcriptional corepressor LEUNIG_HOMOLOG)
- LOC7493206 (transcriptional corepressor LEUNIG_HOMOLOG)
- LOC7495746 (transcriptional corepressor LEUNIG)
- Potri.003G121800
- Potri.013G089900

PPD-KIX repressor complex (6):
- LOC7474686 (uncharacterized LOC7474686)
- LOC7480677 (protein TIFY 4B)
- LOC7465389 (uncharacterized LOC7465389)
- LOC7459885 (uncharacterized LOC7459885)
- LOC7468639 (uncharacterized LOC7468639)
- LOC7480273 (protein TIFY 4B)

MapMan bin: RNA biosynthesis > transcriptional regulation > transcriptional repression
Identifier: 15.5.51
Parent bin: RNA biosynthesis > transcriptional regulation
Child terms with annotated genes: RNA biosynthesis > transcriptional regulation > transcriptional repression > transcriptional co-repressor (TPL/TPR) (10); RNA biosynthesis > transcriptional regulation > transcriptional repression > transcriptional co-repressor (ECAP) (2); RNA biosynthesis > transcriptional regulation > transcriptional repression > transcriptional co-repressor (AFP/NINJA) (6); RNA biosynthesis > transcriptional regulation > transcriptional repression > transcriptional repressor (TIE/SPL) (6); RNA biosynthesis > transcriptional regulation > transcriptional repression > transcriptional repressor (NF-X1) (4); RNA biosynthesis > transcriptional regulation > transcriptional repression > LEUNIG-SEUSS repressor complex (14); RNA biosynthesis > transcriptional regulation > transcriptional repression > PPD-KIX repressor complex (6)
